Organism: Leptospira kemamanensis. Proteins placed by automatic annotation (unreviewed entries).

Sub-pathway: D-glycero-alpha-D-manno-heptose 7-phosphate and D-glycero-beta-D-manno-heptose 7-phosphate from sedoheptulose 7-phosphate
Step 1 of 1: D-sedoheptulose-7-phosphate isomerase (EC 5.3.1.28). Genes: gmhA (EHQ59_06060, A0A4R9JT01)
  2 D-sedoheptulose 7-phosphate = D-glycero-alpha-D-manno-heptose 7-phosphate + D-glycero-beta-D-manno-heptose 7-phosphate [RHEA:27489]

Pathway: D-glycero-D-manno-heptose 7-phosphate biosynthesis (carbohydrate biosynthesis) in Leptospira kemamanensis.
